Murein Biosynthesis in Hymenobacter terrenus MIMtkLc17
Subsystem of EMBL GEMs Hymenobacter terrenus MIMtkLc17, a genome-scale metabolic model of Hymenobacter terrenus MIMtkLc17. It holds 11 reactions and 8 genes.
The model file names no subsystems; reactions are grouped by the subsystem or pathway that their identifiers have in BiGG, VMH, KEGG or MetaCyc, so a group may be only a fragment of its pathway.

reaction | equation | compartment | EC | gene rule | PMID
Murein D,D-carboxypeptidase (murein5p3p) (periplasm) | H2O + Two linked disacharide pentapeptide and tripeptide murein units (uncrosslinked, middle of chain) → D-Alanine + Two linked disacharide tetrapeptide and tripeptide murein units (uncrosslinked, middle of chain) | periplasm | 3.4.16.4 | WP_082116038.1 | -
Murein polymerizing transglycosylase | 2 Undecaprenyl-diphospho-N-acetylmuramoyl-(N-acetylglucosamine)-L-ala-D-glu-meso-2,6-diaminopimeloyl-D-ala-D-ala [cytosol] → 2 H+ [cytosol] + 2 Undecaprenyl diphosphate [cytosol] + Two linked disacharide pentapeptide murein units (uncrosslinked, middle of chain) [periplasm] | several | - | WP_046244080.1 or WP_046244653.1 or WP_046245830.1 or WP_052732331.1 or WP_082116275.1 | -
Murein crosslinking transpeptidase 1A:(A2pm->D-ala) (periplasm) | Two linked disacharide pentapeptide murein units (uncrosslinked, middle of chain) → D-Alanine + Two disacharide linked murein units, pentapeptide crosslinked tetrapeptide (A2pm->D-ala) (middle of chain) | periplasm | - | WP_046244080.1 or WP_046244197.1 or WP_052732331.1 | -
Murein D,D-carboxypeptidase (murein5px4p) (periplasm) | H2O + Two disacharide linked murein units, pentapeptide crosslinked tetrapeptide (A2pm->D-ala) (middle of chain) → D-Alanine + Two disacharide linked murein units, tetrapeptide corsslinked tetrapeptide (A2pm->D-ala) (middle of chain) | periplasm | 3.4.16.4 | WP_082116038.1 | -
Murein crosslinking transpeptidase 1B:(A2pm->A2pm) (periplasm) | Two linked disacharide pentapeptide murein units (uncrosslinked, middle of chain) → D-Alanyl-D-alanine + Two disacharide linked murein units, pentapeptide corsslinked tripeptide (A2pm->A2pm) (middle of chain) | periplasm | - | WP_046244080.1 or WP_046244197.1 or WP_052732331.1 | -
Murein L,D-carboxypeptidase (murein5px3p) (periplasm) | H2O + Two disacharide linked murein units, pentapeptide corsslinked tripeptide (A2pm->A2pm) (middle of chain) → D-Alanyl-D-alanine + Two disacharide linked murein units, tripeptide crosslinked tripeptide (A2pm->A2pm) (middle of chain) | periplasm | 3.4.17.13 | - | -
Murein D,D-carboxypeptidase (murein5p5p) (periplasm) | H2O + Two linked disacharide pentapeptide murein units (uncrosslinked, middle of chain) → D-Alanine + Two linked disacharide pentapeptide and tetrapeptide murein units (uncrosslinked, middle of chain) | periplasm | 3.4.16.4 | WP_082116038.1 | -
Murein D,D-carboxypeptidase (murein5p4p) (periplasm) | H2O + Two linked disacharide pentapeptide and tetrapeptide murein units (uncrosslinked, middle of chain) → D-Alanine + Two linked disacharide tetrapeptide murein units (uncrosslinked, middle of chain) | periplasm | 3.4.16.4 | WP_082116038.1 | -
Murein polymerizing transglycosylase 2 (three linked units) | Undecaprenyl-diphospho-N-acetylmuramoyl-(N-acetylglucosamine)-L-ala-D-glu-meso-2,6-diaminopimeloyl-D-ala-D-ala [cytosol] + Two linked disacharide pentapeptide murein units (uncrosslinked, middle of chain) [periplasm] → H+ [cytosol] + Undecaprenyl diphosphate [cytosol] + Three linked disacharide pentapeptide murein units (uncrosslinked, middle of chain) [periplasm] | several | - | WP_046244080.1 or WP_046245830.1 or WP_052732331.1 or WP_052733076.1 | -
Murein crosslinking transpeptidase 1A:(A2pm->D-ala) (periplasm) | Three linked disacharide pentapeptide murein units (uncrosslinked, middle of chain) → 2 D-Alanine + Three disacharide linked murein units (pentapeptide crosslinked tetrapeptide (A2pm->D-ala) tetrapeptide corsslinked tetrapeptide (A2pm->D-ala)) (middle of chain) | periplasm | - | WP_046244080.1 or WP_046244197.1 or WP_052732331.1 | -
Murein D,D-carboxypeptidase (murein5px4px4p) (periplasm) | H2O + Three disacharide linked murein units (pentapeptide crosslinked tetrapeptide (A2pm->D-ala) tetrapeptide corsslinked tetrapeptide (A2pm->D-ala)) (middle of chain) → D-Alanine + Three disacharide linked murein units (tetrapeptide crosslinked tetrapeptide (A2pm->D-ala) & tetrapeptide corsslinked tetrapeptide (A2pm->D-ala)) (middle of chain) | periplasm | 3.4.16.4 | WP_082116038.1 | -

Genes: WP_046244080.1, WP_046244197.1, WP_052732331.1, WP_082116038.1, WP_046244653.1, WP_046245830.1, WP_082116275.1, WP_052733076.1